One subsystem of Gut microbiome atlas model msp_0613, a genome-scale metabolic model of unclassified Catabacter (metagenomic species pangenome msp_0613): 8 reactions.
The model file names no subsystems; reactions are grouped by the subsystem or pathway that their identifiers have in BiGG, VMH, KEGG or MetaCyc, so a group may be only a fragment of its pathway.

- H+ + Oxalosuccinate -> CO2 + 2-Oxoglutarate in the cytosol. Oxalosuccinate:NADP+ oxidoreductase (decarboxylating) (EC 1.1.1.42), no gene assigned.
- CoA + 2-Oxoglutarate + 2 Oxidizedferredoxin -> CO2 + 2 H+ + Succinyl-CoA + 2 Reducedferredoxin in the cytosol. 2-oxoglutarate:ferredoxin oxidoreductase (decarboxylating) (EC 1.2.7.3), no gene assigned.
- ATP + Pyruvate + H2CO3 <-> ADP + Phosphate + Oxaloacetate + H+ in the cytosol. Pyruvate:carbon-dioxide ligase (ADP-forming) (EC 6.4.1.1), no gene assigned.
- L-Malate <-> H2O + Fumarate in the cytosol. (S)-Malate hydro-lyase (EC 4.2.1.2), no gene assigned.
- Succinate + Q <-> Fumarate + QH2 in the cytosol. Succinate:ubiquinone oxidoreductase (EC 1.3.5.1), no gene assigned.
- Citrate <-> H2O + cis-Aconitate in the cytosol. citrate hydro-lyase (EC 4.2.1.3, 4.2.1.4), no gene assigned.
- Isocitrate <-> H2O + cis-Aconitate in the cytosol. isocitrate hydro-lyase (EC 4.2.1.3), no gene assigned.
- NADPH + H+ + Oxalosuccinate -> NADP + Isocitrate in the cytosol. Isocitrate:NADP+ oxidoreductase (decarboxylating) (EC 1.1.1.42), no gene assigned.

Subsystem: Citrate cycle (TCA cycle)